# LOC105160659 targets

Organism: Sesamum indicum
Source: PlantRegMap
Method: promoter motif matches that lie in conserved elements or pass the FunTFBS conservation filter

Targets with a functional binding site (FunTFBS) (5):
LOC105156248, LOC105158080, LOC105167065, LOC105177394, LOC105180201

Targets with a motif in a conserved element (14):
LOC105171354, LOC105178898, LOC105179038, LOC105163786, LOC105166573, LOC105162047, tRNA-His, LOC105161959, LOC105160900, LOC105178077, LOC105165611, LOC105159464, LOC105173922, LOC105177262

Product: uncharacterized LOC105160659
